Organism: Moniliophthora roreri MCA 2997. Proteins placed by automatic annotation (unreviewed entries).

Member: 2-(3-amino-3-carboxypropyl)histidine synthase (EC 2.5.1.108). Genes: Moror_17646 (V2XUL8)
  L-histidyl-[translation elongation factor 2] + S-adenosyl-L-methionine = 2-[(3S)-amino-3-carboxypropyl]-L-histidyl-[translation elongation factor 2] + S-methyl-5'-thioadenosine + H(+) [RHEA:36783]
Member: diphthine methyl ester synthase (EC 2.1.1.314). Genes: Moror_1008 (V2XRP4)
  2-[(3S)-amino-3-carboxypropyl]-L-histidyl-[translation elongation factor 2] + 4 S-adenosyl-L-methionine = diphthine methyl ester-[translation elongation factor 2] + 4 S-adenosyl-L-homocysteine + 3 H(+) [RHEA:42652]
Member. Genes: Moror_17711 (V2XXY2)
  [3Fe-4S](1+)-[protein] + Fe(2+)-[Dph3] = [3Fe-4S](0)-[protein] + Fe(3+)-[Dph3] [RHEA:71235]
  2 [3Fe-4S](0)-[protein] + 2 Fe(2+)-[Dph3] + NADH = 2 [4Fe-4S](1+)-[protein] + 2 [Dph3] + NAD(+) + H(+) [RHEA:71239]
Other members. Genes: Moror_2797 (V2YI10)

Pathway: peptidyl-diphthamide biosynthesis (protein modification) in Moniliophthora roreri MCA 2997.
